# Homologous recombination - Ruania suaedae
KEGG pathway rsua03440
Organism: Ruania suaedae (Prokaryotes > Bacteria > Actinomycetota > Ruania)
The steps and any description are KEGG's general ones. This genome's genes are matched to them by orthology.
Class: Genetic Information Processing > Replication and repair

Homologous recombination (HR) is essential for the accurate repair of DNA double-strand breaks (DSBs), potentially lethal lesions. HR takes place in the late S-G2 phase of the cell cycle and involves the generation of a single-stranded region of DNA, followed by strand invasion, formation of a Holliday junction, DNA synthesis using the intact strand as a template, branch migration and resolution. It is investigated that RecA/Rad51 family proteins play a central role. The breast cancer susceptibility protein Brca2 and the RecQ helicase BLM (Bloom syndrome mutated) are tumor suppressors that maintain genome integrity, at least in part, through HR.

Genes
* LQF12_16240: single-stranded DNA-binding protein [K03111]
* LQF12_05540: single-stranded DNA-binding protein [K03111]
* recF (LQF12_00020): DNA replication/repair protein RecF [K03629]
* recO (LQF12_09360): DNA repair protein RecO [K03584]
* recR (LQF12_01830): recombination mediator RecR [K06187]
* recA (LQF12_06345): recombinase RecA [K03553]
* polA (LQF12_07540): DNA polymerase I [K02335; EC 2.7.7.7]
* ruvA (LQF12_08500): Holliday junction branch migration protein RuvA [K03550]
* ruvB (LQF12_08495): Holliday junction branch migration DNA helicase RuvB [K03551; EC 5.6.2.4]
* ruvC (LQF12_08505): crossover junction endodeoxyribonuclease RuvC [K01159; EC 3.1.21.10]
* LQF12_10715: ATP-dependent DNA helicase RecG [K03655; EC 5.6.2.4]
* LQF12_03540: UvrD-helicase domain-containing protein [K03582; EC 3.1.11.5]
* recC (LQF12_03545): exodeoxyribonuclease V subunit gamma [K03583; EC 3.1.11.5]
* recD (LQF12_03535): exodeoxyribonuclease V subunit alpha [K03581; EC 3.1.11.5]
* dnaE (LQF12_06600): DNA polymerase III subunit alpha [K02337; EC 2.7.7.7]
* dnaN (LQF12_00010): DNA polymerase III subunit beta [K02338; EC 2.7.7.7]
* LQF12_01825: DNA polymerase III subunit gamma and tau [K02343; EC 2.7.7.7]
* holA (LQF12_09520): DNA polymerase III subunit delta [K02340; EC 2.7.7.7]
* LQF12_02055: DNA polymerase III subunit delta' [K02341; EC 2.7.7.7]
* LQF12_12670: DNA polymerase III subunit epsilon [K02342; EC 2.7.7.7]
* LQF12_08850: DEDD exonuclease domain-containing protein [K02342; EC 2.7.7.7]
